# Photosynthesis > photophosphorylation > cytochrome b6/f complex > assembly > CCS cytochrome f/c6 maturation system (system II) > assembly factor (CcsA)

Organism: Oryza sativa Kitaake
Source: MapMan bin assignment (PLAZA 5.0)

Genes assigned to this bin (2):
- OsKitaake06g252700
- OsKitaake10g165833

Identifier: 1.1.2.9.2.1
Parent bin: Photosynthesis > photophosphorylation > cytochrome b6/f complex > assembly > CCS cytochrome f/c6 maturation system (system II)
